Lipopolysaccharide biosynthesis in Pedobacter metabolipauper

Class: Bacterial outer membrane biogenesis. Proteins placed by automatic annotation (unreviewed entries).

Member: 3-deoxy-8-phosphooctulonate synthase (EC 2.5.1.55). Genes: ATK78_1086 (A0A4R6SZR1)
  D-arabinose 5-phosphate + phosphoenolpyruvate + H2O = 3-deoxy-alpha-D-manno-2-octulosonate-8-phosphate + phosphate [RHEA:14053]
